Organism: Miscanthus sinensis
Source: MapMan bin assignment (PLAZA 5.0)

Genes assigned to this bin (2):
- Misin07G168500
- Misin13G029300

MapMan bin: RNA biosynthesis > RNA polymerase II-dependent transcription > transcription elongation > PAF1C transcription initiation and elongation complex > component ELF7/PAF1
Identifier: 15.3.5.1.1
Parent bin: RNA biosynthesis > RNA polymerase II-dependent transcription > transcription elongation > PAF1C transcription initiation and elongation complex
